Organism: Granulicella tundricola MP5ACTX9, genome GCF_000178975.2 (Acidobacteriota); 6 of 6 orthologous groups of one pathway present.

- GdhA, Glutamate dehydrogenase (COG0334; EC 1.4.1.2;EC 1.4.1.4): ACIX9_RS15140 (WP_049789310.1, 425 aa)
- GlnA, Glutamine synthetase (COG0174; EC 6.3.1.2): ACIX9_RS06875 (WP_013579756.1, 476 aa)
- GltB1, Glutamate synthase domain 1 (COG0067; EC 1.4.1.13): ACIX9_RS09500 (WP_013580262.1, 1516 aa)
- GltB2, Glutamate synthase domain 2 (COG0069; EC 1.4.1.13): ACIX9_RS09500 (WP_013580262.1, 1516 aa)
- GltB3, Glutamate synthase domain 3 (COG0070; EC 1.4.1.13): ACIX9_RS09500 (WP_013580262.1, 1516 aa)
- GltD, NADPH-dependent glutamate synthase small chain (COG0493; EC 1.4.1.13): ACIX9_RS01300 (WP_013578666.1, 448 aa)

Pathway or system: Glutamine biosynthesis.
